# Protein biosynthesis > translation initiation > Pre-Initiation Complex (PIC) module > eIF3 mRNA-to-PIC binding complex > component eIF3f

Organism: Solanum lycopersicum
Source: MapMan bin assignment (MapMan store resource 539)

Genes assigned to this bin (2):
- LOC101255595 (eukaryotic translation initiation factor 3 subunit F)
- LOC101255947 (eukaryotic translation initiation factor 3 subunit F)

Identifier: 17.3.1.3.6
Parent bin: Protein biosynthesis > translation initiation > Pre-Initiation Complex (PIC) module > eIF3 mRNA-to-PIC binding complex
